A KEGG organism pathway
Organism: Alloactinosynnema sp. L-07 (Prokaryotes > Bacteria > Actinomycetota > Alloactinosynnema)
The steps and any description are KEGG's general ones. This genome's genes are matched to them by orthology.

[Reaction sequence 1]
1. Acetyl-CoA + Oxaloacetate <=> Citrate. Citrate + CoA <=> Acetyl-CoA + H2O + Oxaloacetate (R00351, EC 2.3.3.1). Catalysed by citrate synthase: CRK61337, CRK61345.
2. Citrate <=> Isocitrate. Citrate <=> cis-Aconitate + H2O (R01325, EC 4.2.1.3). Catalysed by aconitate hydratase: CRK56194. Then: Isocitrate <=> cis-Aconitate + H2O (R01900, EC 4.2.1.3). Catalysed by aconitate hydratase: CRK56194. Alternatively: Citrate <=> Isocitrate (R01324, EC 4.2.1.3). Catalysed by aconitate hydratase: CRK56194.
3. Isocitrate => 2-Oxoglutarate. Isocitrate + NADP+ <=> Oxalosuccinate + NADPH + H+ (R01899, EC 1.1.1.42). Catalysed by isocitrate dehydrogenase: CRK59878. Then: Oxalosuccinate <=> 2-Oxoglutarate + CO2 (R00268, EC 1.1.1.42). Catalysed by isocitrate dehydrogenase: CRK59878. Alternatively: Isocitrate + NADP+ <=> 2-Oxoglutarate + CO2 + NADPH + H+ (R00267, EC 1.1.1.42). Catalysed by isocitrate dehydrogenase: CRK59878.
4. 2-Oxoglutarate + Enzyme N6-(lipoyl)lysine => [Dihydrolipoyllysine-residue succinyltransferase] S-succinyldihydrolipoyllysine. 2-Oxoglutarate + Thiamin diphosphate <=> 3-Carboxy-1-hydroxypropyl-ThPP + CO2 (R00621, EC 1.2.4.2). Catalysed by multifunctional 2-oxoglutarate metabolism enzyme: CRK59650. Then: 3-Carboxy-1-hydroxypropyl-ThPP + Enzyme N6-(lipoyl)lysine <=> [Dihydrolipoyllysine-residue succinyltransferase] S-succinyldihydrolipoyllysine + Thiamin diphosphate (R03316, EC 1.2.4.2). Catalysed by multifunctional 2-oxoglutarate metabolism enzyme: CRK59650. Alternatively: 2-Oxoglutarate + Enzyme N6-(lipoyl)lysine <=> [Dihydrolipoyllysine-residue succinyltransferase] S-succinyldihydrolipoyllysine + CO2 (R01700, EC 1.2.4.2). Catalysed by multifunctional 2-oxoglutarate metabolism enzyme: CRK59650.
5. [Dihydrolipoyllysine-residue succinyltransferase] S-succinyldihydrolipoyllysine <=> Succinyl-CoA + Enzyme N6-(dihydrolipoyl)lysine. Succinyl-CoA + Enzyme N6-(dihydrolipoyl)lysine <=> CoA + [Dihydrolipoyllysine-residue succinyltransferase] S-succinyldihydrolipoyllysine (R02570, EC 2.3.1.61). Catalysed by multifunctional 2-oxoglutarate metabolism enzyme: CRK59650.
6. Enzyme N6-(dihydrolipoyl)lysine <=> Enzyme N6-(lipoyl)lysine. Enzyme N6-(dihydrolipoyl)lysine + NAD+ <=> Enzyme N6-(lipoyl)lysine + NADH + H+ (R07618, EC 1.8.1.4). Catalysed by dihydrolipoyl dehydrogenase: CRK55660, CRK58309.
Alternative to steps 4-5: 2-Oxoglutarate <=> Succinyl-CoA. 2 Reduced ferredoxin + Succinyl-CoA + CO2 + 2 H+ <=> 2 Oxidized ferredoxin + 2-Oxoglutarate + CoA (R01197, EC 1.2.7.11, 1.2.7.3). Catalysed by 2-oxoglutarate/2-oxoacid ferredoxin oxidoreductase subunit alpha: CRK60108; 2-oxoglutarate/2-oxoacid ferredoxin oxidoreductase subunit beta: CRK60109.
7. Succinyl-CoA <=> Succinate. ATP + Succinate + CoA <=> ADP + Orthophosphate + Succinyl-CoA (R00405, EC 6.2.1.5). Catalysed by succinyl-CoA synthetase alpha subunit: CRK59907; succinyl-CoA synthetase beta subunit: CRK59908.
8. Succinate <=> Fumarate. Quinone + Succinate <=> Hydroquinone + Fumarate (R02164, EC 1.3.5.1). Catalysed by succinate dehydrogenase flavoprotein subunit: CRK55749, CRK59864; succinate dehydrogenase iron-sulfur subunit: CRK55750, CRK59865; succinate dehydrogenase cytochrome b subunit: CRK59862; succinate dehydrogenase membrane anchor subunit: CRK59863.
9. Fumarate <=> (S)-Malate. (S)-Malate <=> Fumarate + H2O (R01082, EC 4.2.1.2). Catalysed by fumarate hydratase, class I: CRK55806; fumarate hydratase, class II: CRK61612.
10. (S)-Malate <=> Oxaloacetate. (S)-Malate + NAD+ <=> Oxaloacetate + NADH + H+ (R00342, EC 1.1.1.37). Catalysed by malate dehydrogenase: CRK59891.

[Reaction sequence 2]
1. Pyruvate + Thiamin diphosphate => 2-(alpha-Hydroxyethyl)thiamine diphosphate. Pyruvate + Thiamin diphosphate <=> 2-(alpha-Hydroxyethyl)thiamine diphosphate + CO2 (R00014, EC 1.2.4.1). Catalysed by pyruvate dehydrogenase E1 component: CRK55641.
2. 2-(alpha-Hydroxyethyl)thiamine diphosphate + Enzyme N6-(lipoyl)lysine <=> [Dihydrolipoyllysine-residue acetyltransferase] S-acetyldihydrolipoyllysine + Thiamin diphosphate (R03270, EC 1.2.4.1). Catalysed by pyruvate dehydrogenase E1 component: CRK55641.
3. [Dihydrolipoyllysine-residue acetyltransferase] S-acetyldihydrolipoyllysine <=> Acetyl-CoA + Enzyme N6-(dihydrolipoyl)lysine. Acetyl-CoA + Enzyme N6-(dihydrolipoyl)lysine <=> CoA + [Dihydrolipoyllysine-residue acetyltransferase] S-acetyldihydrolipoyllysine (R02569, EC 2.3.1.12). Catalysed by pyruvate dehydrogenase E2 component (dihydrolipoyllysine-residue acetyltransferase): CRK55659.
Alternative to steps 1-3: Pyruvate => Acetyl-CoA. Pyruvate + CoA + NAD+ <=> Acetyl-CoA + CO2 + NADH + H+ (R00209, EC 1.2.1.104). Catalysed by pyruvate dehydrogenase E1 component: CRK55641; dihydrolipoyl dehydrogenase: CRK55660, CRK58309; pyruvate dehydrogenase E2 component (dihydrolipoyllysine-residue acetyltransferase): CRK55659. Alternatively: 2 Reduced ferredoxin + Acetyl-CoA + CO2 + 2 H+ <=> 2 Oxidized ferredoxin + Pyruvate + CoA (R01196, EC 1.2.7.11). Catalysed by 2-oxoglutarate/2-oxoacid ferredoxin oxidoreductase subunit alpha: CRK60108; 2-oxoglutarate/2-oxoacid ferredoxin oxidoreductase subunit beta: CRK60109.
4. Enzyme N6-(dihydrolipoyl)lysine <=> Enzyme N6-(lipoyl)lysine. Reaction R07618 (CRK55660, CRK58309), as in step 6 of reaction sequence 1.

[Further reactions]
Oxaloacetate => Phosphoenolpyruvate. GTP + Oxaloacetate <=> GDP + Phosphoenolpyruvate + CO2 (R00431, EC 4.1.1.32). Catalysed by phosphoenolpyruvate carboxykinase (GTP): CRK60611.
Oxaloacetate => Phosphoenolpyruvate. ITP + Oxaloacetate <=> IDP + Phosphoenolpyruvate + CO2 (R00726, EC 4.1.1.32). Catalysed by phosphoenolpyruvate carboxykinase (GTP): CRK60611.
Pyruvate => Oxaloacetate. ATP + Pyruvate + HCO3- <=> ADP + Orthophosphate + Oxaloacetate (R00344, EC 6.4.1.1). Catalysed by pyruvate carboxylase: CRK58682.

The pathway described above: Citrate cycle (TCA cycle) - Alloactinosynnema sp. L-07
KEGG pathway alo00020
Class: Metabolism > Carbohydrate metabolism

[Modules complete in this genome]
Citrate cycle, first carbon oxidation, oxaloacetate => 2-oxoglutarate (M00010)
Citrate cycle, second carbon oxidation, 2-oxoglutarate => oxaloacetate (M00011)
Gluconeogenesis, oxaloacetate => fructose-6P (M00003)
Citrate cycle (TCA cycle, Krebs cycle) (M00009)
Pyruvate oxidation, pyruvate => acetyl-CoA (M00307)
